Organism: Chrysolophus pictus. Proteins placed by automatic annotation (unreviewed entries).

Sub-pathway: phosphatidylglycerol from CDP-diacylglycerol
Step 1 of 2: CDP-diacylglycerol--glycerol-3-phosphate 1-phosphatidyltransferase (EC 2.7.8.5). Genes: ENSCPIG00010001947.1 (A0A8C3L0D0)
  a CDP-1,2-diacyl-sn-glycerol + sn-glycerol 3-phosphate = a 1,2-diacyl-sn-glycero-3-phospho-(1'-sn-glycero-3'-phosphate) + CMP + H(+) [RHEA:12593]

Pathway: phosphatidylglycerol biosynthesis (phospholipid metabolism) in Chrysolophus pictus.
